EMBL GEMs Paraoerskovia marina DSM 21750: Transport
Organism: Paraoerskovia marina DSM 21750
76 reactions and 67 genes.
The model file names no subsystems; reactions are grouped by the subsystem or pathway that their identifiers have in BiGG, VMH, KEGG or MetaCyc, so a group may be only a fragment of its pathway.

1. 2 Phosphoglycolate transport inout via proton symport (2PGLYCt6)
   H+ [extracellular space] + 2-Phosphoglycolate [extracellular space] <-> 2-Phosphoglycolate [cytosol] + H+ [cytosol]

2. L arabinitol transport via passive diffusion (ABTt_1)
   L Arabinitol [extracellular space] <-> L Arabinitol [cytosol]

3. 4 aminobenzoate extracellular to cytosol (ABZtex)
   4-Aminobenzoate [extracellular space] <-> 4-Aminobenzoate [cytosol]

4. N-Acetyl-D-glucosamine transport via PEP:Pyr PTS (ACGApts)
   Phosphoenolpyruvate [cytosol] + N-Acetyl-D-glucosamine [extracellular space] -> N-Acetyl-D-glucosamine 6-phosphate [cytosol] + Pyruvate [cytosol]
   Genes: WP_029252487.1

5. Acetoin transport via ABC system (ACTNabc)
   ATP [cytosol] + H2O [cytosol] + R Acetoin [extracellular space] -> ADP [cytosol] + H+ [cytosol] + Phosphate [cytosol] + R Acetoin [cytosol]

6. ACYSBMNt
   Acetyl-cystine-bimane [cytosol] <-> Acetyl-cystine-bimane [extracellular space]

7. L-arabinose transport via ABC system (ARBabc), EC 3.6.3.17
   ATP [cytosol] + H2O [cytosol] + L-Arabinose [extracellular space] -> ADP [cytosol] + L-Arabinose [cytosol] + H+ [cytosol] + Phosphate [cytosol]
   Genes: WP_029254005.1

8. L-arabinose transport via proton symport (ARBt2r)
   L-Arabinose [extracellular space] + H+ [extracellular space] <-> L-Arabinose [cytosol] + H+ [cytosol]
   Genes: WP_052366737.1

9. L asparagine reversible transport via proton symport (ASNt2r)
   L-Asparagine [extracellular space] + H+ [extracellular space] <-> L-Asparagine [cytosol] + H+ [cytosol]

10. Beta Alanine transport in via proton symport (BALAt2r)
   Beta-Alanine [extracellular space] + H+ [extracellular space] -> Beta-Alanine [cytosol] + H+ [cytosol]
   Genes: WP_081829859.1

11. BMNt
   Bimane [cytosol] <-> Bimane [extracellular space]

12. Cadmium transport out via ABC system (CD2abc1), EC 3.6.3.46
   ATP [cytosol] + Cadmium [cytosol] + H2O [cytosol] -> ADP [cytosol] + H+ [cytosol] + Phosphate [cytosol] + Cadmium [extracellular space]
   Genes: WP_081829507.1

13. Cadminum transport out via antiport (CD2t4)
   Cadmium [cytosol] + H+ [extracellular space] + Potassium [extracellular space] -> H+ [cytosol] + Potassium [cytosol] + Cadmium [extracellular space]
   Genes: WP_029251727.1

14. Choline sulfate transport in via ABC system (CHOLSabc_1)
   ATP [cytosol] + H2O [cytosol] + Choline sulfate [extracellular space] -> ADP [cytosol] + H+ [cytosol] + Phosphate [cytosol] + Choline sulfate [cytosol]

15. Chloride transport via proton antiport (2:1) (periplasm) (CLt3r_2)
   H+ [cytosol] + 2 Chloride [extracellular space] <-> 2 Chloride [cytosol] + H+ [extracellular space]

16. Cys Gly transport in via symport (CYSGLYt2ir)
   Cys-Gly [extracellular space] + H+ [extracellular space] -> Cys-Gly [cytosol] + H+ [cytosol]

17. Cytidine transport in via proton symport (CYTDt2)
   Cytidine [extracellular space] + H+ [extracellular space] -> Cytidine [cytosol] + H+ [cytosol]

18. Diacetyl transport out via proton antiport (DACTt3)
   H+ [extracellular space] + Diacetyl [cytosol] -> H+ [cytosol] + Diacetyl [extracellular space]

19. D-alanine transport via proton symport (DALAt2r)
   D-Alanine [extracellular space] + H+ [extracellular space] <-> D-Alanine [cytosol] + H+ [cytosol]
   Genes: WP_029253737.1

20. Iron (II) transport via ABC system (FE2abc)
   ATP [cytosol] + H2O [cytosol] + Fe2+ [extracellular space] -> ADP [cytosol] + Fe2+ [cytosol] + H+ [cytosol] + Phosphate [cytosol]
   Genes: WP_029252614.1 or WP_029253787.1

21. Ferric iron uptake, plasma membrane (FE3t)
   Fe3+ [extracellular space] -> Fe3+ [cytosol]
   Genes: WP_029252405.1 and WP_029252406.1 and WP_029252407.1

22. Folate transport via proton simport (FOLt)
   H+ [extracellular space] + Folate [extracellular space] <-> H+ [cytosol] + Folate [cytosol]

23. D-fructose transport in via proton symport (periplasm) (FRUt3)
   D-Fructose [periplasm] + H+ [periplasm] -> D-Fructose [cytosol] + H+ [cytosol]
   Genes: WP_052367256.1

24. D-galactose transport via ABC system (GALabc), EC 3.6.3.17
   ATP [cytosol] + H2O [cytosol] + D-Galactose [extracellular space] -> ADP [cytosol] + D-Galactose [cytosol] + H+ [cytosol] + Phosphate [cytosol]
   Genes: WP_029253658.1 and WP_029253659.1 and WP_029253660.1

25. D-galacturonate transport via proton symport, reversible (GALURt2r)
   D-Galacturonate [extracellular space] + H+ [extracellular space] <-> D-Galacturonate [cytosol] + H+ [cytosol]
   Genes: WP_029253831.1

26. D-glucose transport via ABC system (GLCabc), EC 3.6.3.17
   ATP [cytosol] + H2O [cytosol] + D-Glucose [extracellular space] -> ADP [cytosol] + D-Glucose [cytosol] + H+ [cytosol] + Phosphate [cytosol]
   Genes: WP_029253658.1 and WP_029253659.1 and WP_029253660.1

27. D-glucose transport via PEP:Pyr PTS (GLCpts)
   Phosphoenolpyruvate [cytosol] + D-Glucose [extracellular space] -> D-Glucose 6-phosphate [cytosol] + Pyruvate [cytosol]
   Genes: WP_029252487.1 and WP_052366862.1

28. D-glucuronate transport via proton symport, reversible (GLCURt2r)
   D-Glucuronate [extracellular space] + H+ [extracellular space] <-> D-Glucuronate [cytosol] + H+ [cytosol]
   Genes: WP_029253831.1

29. L-glutamine transport via ABC system (GLNabc), EC 3.6.3.21
   ATP [cytosol] + H2O [cytosol] + L-Glutamine [extracellular space] -> ADP [cytosol] + L-Glutamine [cytosol] + H+ [cytosol] + Phosphate [cytosol]
   Genes: WP_029252604.1 and WP_029252605.1 and WP_029252606.1

30. L-glutamate transport via ABC system (GLUabc), EC 3.6.3.21
   ATP [cytosol] + H2O [cytosol] + L-Glutamate [extracellular space] -> ADP [cytosol] + L-Glutamate [cytosol] + H+ [cytosol] + Phosphate [cytosol]
   Genes: WP_029252338.1 and WP_029252989.1

31. L glutamate transport via proton symport  reversible (GLUt2r)
   L-Glutamate [extracellular space] + H+ [extracellular space] <-> L-Glutamate [cytosol] + H+ [cytosol]
   Genes: WP_052366744.1

32. Glucan transport via ATP transporter (GLUCAN2abc)
   ATP [cytosol] + H2O [cytosol] + Beta-1,3/1,4-glucan (Barley, n=6, Glc beta1->3,4 Glc) [extracellular space] -> ADP [cytosol] + H+ [cytosol] + Phosphate [cytosol] + Beta-1,3/1,4-glucan (Barley, n=6, Glc beta1->3,4 Glc) [cytosol]

33. Glucan transport via ATP transporter (GLUCANabc)
   ATP [cytosol] + H2O [cytosol] + Beta-1,3/1,4-glucan (Barley, n=4, Glc beta1->3,4 Glc) [extracellular space] -> ADP [cytosol] + H+ [cytosol] + Phosphate [cytosol] + Beta-1,3/1,4-glucan (Barley, n=4, Glc beta1->3,4 Glc) [cytosol]

34. Na+/glutamate symport (GLUt4)
   L-Glutamate [extracellular space] + Sodium [extracellular space] -> L-Glutamate [cytosol] + Sodium [cytosol]
   Genes: WP_052366744.1

35. Glycine betaine transport via ABC system (GLYBabc)
   ATP [cytosol] + H2O [cytosol] + Glycine betaine [extracellular space] -> ADP [cytosol] + Glycine betaine [cytosol] + H+ [cytosol] + Phosphate [cytosol]
   Genes: WP_029253134.1 and WP_029253135.1 and WP_043109802.1

36. Glycine betaine transport via proton symport, reversible (GLYBt2r)
   Glycine betaine [extracellular space] + H+ [extracellular space] <-> Glycine betaine [cytosol] + H+ [cytosol]
   Genes: WP_081829656.1

37. Sn-Glycerol 3-phosphate transport via ABC system (GLYC3Pabc), EC 3.6.3.20
   ATP [cytosol] + H2O [cytosol] + Glycerol 3-phosphate [extracellular space] -> ADP [cytosol] + Glycerol 3-phosphate [cytosol] + H+ [cytosol] + Phosphate [cytosol]
   Genes: (WP_052367228.1 and WP_052367233.1 and WP_081829840.1) or (WP_029252923.1 and WP_029253973.1 and WP_052366831.1 and WP_081829853.1)

38. Glycerol transport via uniport (facilitated diffusion) (GLYCt1)
   Glycerol [extracellular space] -> Glycerol [cytosol]
   Genes: WP_029252074.1

39. Hexadecanoate transport via proton symport (HDCAt2pp)
   H+ [periplasm] + Hexadecanoate (n-C16:0) [periplasm] -> H+ [cytosol] + Hexadecanoate (n-C16:0) [cytosol]
   Genes: WP_029253896.1

40. Indoleacetaldehyde transport  extracellular (ID3ACALDt)
   Indole 3 acetaldehyde [cytosol] <-> Indole 3 acetaldehyde [extracellular space]

41. Inositol transport in via proton symport (INSTt2)
   H+ [extracellular space] + Myo-Inositol [extracellular space] <-> H+ [cytosol] + Myo-Inositol [cytosol]

42. Potassium transport via uniport (facilitated diffusion) (Kt1)
   Potassium [extracellular space] -> Potassium [cytosol]
   Genes: WP_029252143.1

43. L LACt3 (L_LACt3)
   L-Lactate [cytosol] + H+ [extracellular space] -> H+ [cytosol] + L-Lactate [extracellular space]
   Genes: WP_081829529.1

44. Laminoribiose transport via ABC-transporter (LMN2abc)
   ATP [cytosol] + H2O [cytosol] + Laminaribiose [extracellular space] -> ADP [cytosol] + H+ [cytosol] + Phosphate [cytosol] + Laminaribiose [cytosol]
   Genes: WP_029253658.1 and WP_029253659.1 and WP_029253660.1

45. Maltose transport via ABC system (MALTabc), EC 3.6.3.19
   ATP [cytosol] + H2O [cytosol] + Maltose [extracellular space] -> ADP [cytosol] + H+ [cytosol] + Maltose [cytosol] + Phosphate [cytosol]
   Genes: WP_029253658.1 and WP_029253659.1 and WP_029253660.1

46. Maltotriose transport via ABC system (MALTTRabc), EC 3.6.3
   ATP [cytosol] + H2O [cytosol] + Maltotriose [extracellular space] -> ADP [cytosol] + H+ [cytosol] + Maltotriose [cytosol] + Phosphate [cytosol]
   Genes: WP_029253658.1 and WP_029253659.1 and WP_029253660.1

47. Mannotetraose transport via ABC transporter (MANTTRabc)
   ATP [cytosol] + H2O [cytosol] + Mannotetraose [extracellular space] -> ADP [cytosol] + H+ [cytosol] + Phosphate [cytosol] + Mannotetraose [cytosol]

48. Melibiose transport via ABC system (import) (MELIBabc)
   ATP [cytosol] + H2O [cytosol] + Melibiose [extracellular space] -> ADP [cytosol] + H+ [cytosol] + Melibiose [cytosol] + Phosphate [cytosol]
   Genes: WP_029253658.1 and WP_029253659.1 and WP_029253660.1

49. Magnesium transport in/out via permease (no H+) (MGt5)
   Magnesium [extracellular space] -> Magnesium [cytosol]
   Genes: WP_029252297.1 or WP_052366743.1

50. Manganese transport via ABC system (MNabc), EC 3.6.3.35
   ATP [cytosol] + H2O [cytosol] + Mn2+ [extracellular space] -> ADP [cytosol] + H+ [cytosol] + Mn2+ [cytosol] + Phosphate [cytosol]
   Genes: WP_043110008.1 and WP_081829781.1

51. Manganese transport in via proton symport (MNt2)
   H+ [extracellular space] + Mn2+ [extracellular space] -> H+ [cytosol] + Mn2+ [cytosol]
   Genes: WP_029252802.1

52. Molybdate transport via ABC system (MOBDabc), EC 3.6.3.29
   ATP [cytosol] + H2O [cytosol] + Molybdate [extracellular space] -> ADP [cytosol] + H+ [cytosol] + Molybdate [cytosol] + Phosphate [cytosol]

53. Sodium proton antiporter (H:NA is 2) (NAt3_2)
   Sodium [cytosol] + 2 H+ [extracellular space] -> 2 H+ [cytosol] + Sodium [extracellular space]
   Genes: WP_081829598.1

54. Phosphate transport via ABC system (PIabc), EC 3.6.3.27
   ATP [cytosol] + H2O [cytosol] + Phosphate [extracellular space] -> ADP [cytosol] + H+ [cytosol] + 2 Phosphate [cytosol]
   Genes: WP_029252911.1

55. L-proline transport via ABC system (PROabc)
   ATP [cytosol] + H2O [cytosol] + L-Proline [extracellular space] -> ADP [cytosol] + H+ [cytosol] + Phosphate [cytosol] + L-Proline [cytosol]
   Genes: WP_029253134.1 and WP_029253135.1 and WP_043109802.1

56. D-ribose transport via ABC system (RIBabc), EC 3.6.3.17
   ATP [cytosol] + H2O [cytosol] + D-Ribose [extracellular space] -> ADP [cytosol] + H+ [cytosol] + Phosphate [cytosol] + D-Ribose [cytosol]
   Genes: WP_029252089.1 and WP_029252091.1 and WP_043109504.1 and WP_081829573.1

57. L-serine transport via ABC system (periplasm) (SERabcpp)
   ATP [cytosol] + H2O [cytosol] + L-Serine [periplasm] -> ADP [cytosol] + H+ [cytosol] + Phosphate [cytosol] + L-Serine [cytosol]
   Genes: WP_029253943.1 and WP_029253944.1 and WP_029253945.1 and WP_029253948.1 and WP_052367222.1

58. Sulfate transport in via proton symport (SO4t2)
   H+ [extracellular space] + Sulfate [extracellular space] -> H+ [cytosol] + Sulfate [cytosol]
   Genes: WP_081829675.1

59. Spermidine transport via ABC system (SPMDabc), EC 3.6.3.31
   ATP [cytosol] + H2O [cytosol] + Spermidine [extracellular space] -> ADP [cytosol] + H+ [cytosol] + Phosphate [cytosol] + Spermidine [cytosol]

60. Sulfur diffusion (St)
   Sulfur [extracellular space] <-> Sulfur [cytosol]
   Genes: none (spontaneous)

61. Sulfate transport via ABC system (SULabc), EC 3.6.3.25
   ATP [cytosol] + H2O [cytosol] + Sulfate [extracellular space] -> ADP [cytosol] + H+ [cytosol] + Phosphate [cytosol] + Sulfate [cytosol]
   Genes: WP_052366719.1

62. Taurine transport via ABC system (TAURabc), EC 3.6.3.36
   ATP [cytosol] + H2O [cytosol] + Taurine [extracellular space] -> ADP [cytosol] + H+ [cytosol] + Phosphate [cytosol] + Taurine [cytosol]

63. Thiosulfate transport via ABC system (TSULabc), EC 3.6.3.25
   ATP [cytosol] + H2O [cytosol] + Thiosulfate [extracellular space] -> ADP [cytosol] + H+ [cytosol] + Phosphate [cytosol] + Thiosulfate [cytosol]
   Genes: WP_052366719.1

64. Uracil transport in via proton symport (URAt2)
   H+ [extracellular space] + Uracil [extracellular space] -> H+ [cytosol] + Uracil [cytosol]
   Genes: WP_029252804.1

65. Xylotriose ABC transport (XYL3abc)
   ATP [cytosol] + H2O [cytosol] + Xylotriose [extracellular space] -> ADP [cytosol] + H+ [cytosol] + Phosphate [cytosol] + Xylotriose [cytosol]

66. D-xylose transport via ABC system (XYLabc)
   ATP [cytosol] + H2O [cytosol] + D-Xylose [extracellular space] -> ADP [cytosol] + H+ [cytosol] + Phosphate [cytosol] + D-Xylose [cytosol]
   Genes: WP_029252286.1 and WP_029252287.1 and WP_029252288.1

67. Oligo-xylan ABC transport (XYLANabc)
   ATP [cytosol] + H2O [cytosol] + Xylan (4 backbone units, 1 glcur side chain) [extracellular space] -> ADP [cytosol] + H+ [cytosol] + Phosphate [cytosol] + Xylan (4 backbone units, 1 glcur side chain) [cytosol]

68. Xylobiose ABC transport (XYLBabc)
   ATP [cytosol] + H2O [cytosol] + Xylobiose [extracellular space] -> ADP [cytosol] + H+ [cytosol] + Phosphate [cytosol] + Xylobiose [cytosol]

69. Cobalt transport via ABC system (COabc)
   ATP [cytosol] + H2O [cytosol] + Co2+ [extracellular space] -> ADP [cytosol] + Co2+ [cytosol] + H+ [cytosol] + Phosphate [cytosol]
   Genes: WP_043110063.1 and WP_052367099.1

70. Cobalt (Co+2) transport via diffusion (extracellular to cytoplasm) (COBALTt5)
   Co2+ [cytosol] <-> Co2+ [extracellular space]
   Genes: WP_052366743.1

71. Copper transport via ABC system (Cuabc), EC 3.6.3.4
   ATP [cytosol] + H2O [cytosol] + Cu2+ [extracellular space] -> ADP [cytosol] + Cu2+ [cytosol] + H+ [cytosol] + Phosphate [cytosol]
   Genes: WP_043110071.1

72. Copper export via ATPase (Cut1), EC 3.6.3.4
   ATP [cytosol] + Cu2+ [cytosol] + H2O [cytosol] -> ADP [cytosol] + H+ [cytosol] + Phosphate [cytosol] + Cu2+ [extracellular space]
   Genes: WP_029251835.1 or WP_043110071.1

73. Nitrite transport in via proton symport, reversible (NO2t2r)
   H+ [extracellular space] + Nitrite [extracellular space] <-> H+ [cytosol] + Nitrite [cytosol]
   Genes: WP_081829683.1

74. Nitrate transport in via nitrite antiport (NO3t7)
   Nitrite [cytosol] + Nitrate [extracellular space] -> Nitrate [cytosol] + Nitrite [extracellular space]
   Genes: WP_052366944.1

75. Zinc transport out via antiport (ZN2t4)
   Zinc [cytosol] + H+ [extracellular space] + Potassium [extracellular space] -> H+ [cytosol] + Potassium [cytosol] + Zinc [extracellular space]
   Genes: WP_029251727.1

76. Zinc transport via ABC system (ZNabc), EC 3.6.3.5
   ATP [cytosol] + H2O [cytosol] + Zinc [extracellular space] -> ADP [cytosol] + H+ [cytosol] + Phosphate [cytosol] + Zinc [cytosol]
   Genes: WP_043110008.1 and WP_081829781.1